AMP biosynthesis via de novo pathway in Flavobacterium subsaxonicum WB 4.1-42 = DSM 21790

Class: Purine metabolism. Proteins placed by automatic annotation (unreviewed entries).

Sub-pathway: AMP from IMP
Step 1 of 2: adenylosuccinate synthase (EC 6.3.4.4). Genes: purA (Q766_10345, A0A0A2MN53)
  IMP + L-aspartate + GTP = N(6)-(1,2-dicarboxyethyl)-AMP + GDP + phosphate + 2 H(+) [RHEA:15753]
Step 2 of 2: adenylosuccinate lyase (EC 4.3.2.2). Genes: Q766_02695 (A0A0A2N3K4)
  N(6)-(1,2-dicarboxyethyl)-AMP = fumarate + AMP [RHEA:16853]
  (2S)-2-[5-amino-1-(5-phospho-beta-D-ribosyl)imidazole-4-carboxamido]succinate = 5-amino-1-(5-phospho-beta-D-ribosyl)imidazole-4-carboxamide + fumarate [RHEA:23920]
